oleate beta-oxidation (reductase-dependent, yeast) in Paragemmobacter aquarius
Subsystem of Gemmobacter-aquarius (paromita98/RECONSTRUCTION-OF-GENOME-SCALE-METABOLIC-MODEL), a genome-scale metabolic model of Paragemmobacter aquarius. It holds 5 reactions and 1 gene.

1. 3-cis-Dodecenoyl-CoA delta3-cis-delta2-trans-isomerase (rxn02869_c0), EC 5.3.3.8
   (3Z)-Dodecenoyl-CoA <=> H+ + (2E)-Dodecenoyl-CoA  (cytosol)
   Genes: NZ_CP028918_1_3273665_3275830
   KEGG R04100; MetaNetX MNXR108657

2. cis,cis-3,6-Dodecadienoyl-CoA delta3-cis-delta2-trans-isomerase (rxn03254_c0), EC 5.3.3.8
   cis,cis-3,6-Dodecadienoyl-CoA <=> trans,cis-Lauro-2,6-dienoyl-CoA  (cytosol)
   Genes: NZ_CP028918_1_3273665_3275830
   KEGG R04756; MetaNetX MNXR109096

3. hexadecenoyl-coa cis-trans isomerization (rxn08706_c0), EC 5.3.3.8
   Hexadecenoyl-CoA => H+ + (2E)-Hexadecenoyl-CoA  (cytosol)
   Genes: NZ_CP028918_1_3273665_3275830

4. Octadecenoyl-coa cis-trans isomerization (rxn09038_c0), EC 5.3.3.8
   Octadecenoyl-CoA => (2E)-Octadecenoyl-CoA  (cytosol)
   Genes: NZ_CP028918_1_3273665_3275830

5. tetradecenoyl-coa cis-trans isomerization (rxn09288_c0), EC 5.3.3.8
   Tetradecenoyl-CoA => H+ + (2E)-Tetradecenoyl-CoA  (cytosol)
   Genes: NZ_CP028918_1_3273665_3275830